Pathway: D-Amino acid metabolism - Brevundimonas subvibrioides
KEGG pathway bsb00470
Organism: Brevundimonas subvibrioides (Prokaryotes > Bacteria > Alphaproteobacteria > Brevundimonas)
Projected from a reference pathway through KEGG orthologs, so not all of it need apply to this organism.
Class: Metabolism > Metabolism of other amino acids

Reactions
* D-Ornithine <=> 5-Amino-2-oxopentanoic acid. D-Ornithine + 2-Oxo acid <=> 5-Amino-2-oxopentanoic acid + D-Amino acid (R02459, EC 2.6.1.21). Catalysed by D-alanine transaminase: Bresu_1784.
* D-Arginine <=> 5-Guanidino-2-oxopentanoate. D-Arginine + 2-Oxo acid <=> 5-Guanidino-2-oxopentanoate + D-Amino acid (R02924, EC 2.6.1.21). Catalysed by D-alanine transaminase: Bresu_1784.
* L-Alanine <=> D-Alanine (R00401, EC 5.1.1.1). Catalysed by alanine racemase: Bresu_1809.
* D-Alanine <=> Pyruvate. D-Alanine + 2-Oxoglutarate <=> Pyruvate + D-Glutamate (R01148, EC 2.6.1.21). Catalysed by D-alanine transaminase: Bresu_1784.
* D-Alanine => D-Alanyl-D-alanine. ATP + 2 D-Alanine <=> ADP + Orthophosphate + D-Alanyl-D-alanine (R01150, EC 6.3.2.4). Catalysed by D-alanine-D-alanine ligase: Bresu_2690.
* D-Alanine <=> Pyruvate. D-Amino acid + Pyruvate <=> 2-Oxo acid + D-Alanine (R01344, EC 2.6.1.21). Catalysed by D-alanine transaminase: Bresu_1784.
* L-Aspartate <=> D-Aspartate (R00491, EC 5.1.1.13). Catalysed by aspartate racemase: Bresu_3201.
* D-Glutamine => D-Glutamate. D-Glutamine + H2O <=> D-Glutamate + Ammonia (R01579, EC 3.5.1.2). Catalysed by phosphoribosylformylglycinamidine synthase subunit PurQ / glutaminase: Bresu_1307.
* D-Glutamate => UDP-N-acetylmuramoyl-L-alanyl-D-glutamate. ATP + UDP-N-acetylmuramoyl-L-alanine + D-Glutamate <=> ADP + Orthophosphate + UDP-N-acetylmuramoyl-L-alanyl-D-glutamate (R02783, EC 6.3.2.9). Catalysed by UDP-N-acetylmuramoylalanine--D-glutamate ligase: Bresu_2778.
* L-Glutamate <=> D-Glutamate (R00260, EC 5.1.1.3). Catalysed by glutamate racemase: Bresu_0665.
* D-Phenylalanine <=> Phenylpyruvate. D-Phenylalanine + 2-Oxoglutarate <=> Phenylpyruvate + D-Glutamate (R01582, EC 2.6.1.21). Catalysed by D-alanine transaminase: Bresu_1784.
* LL-2,6-Diaminoheptanedioate <=> meso-2,6-Diaminoheptanedioate (R02735, EC 5.1.1.7). Catalysed by diaminopimelate epimerase: Bresu_0458.
* meso-2,6-Diaminoheptanedioate => L-Lysine. meso-2,6-Diaminoheptanedioate <=> L-Lysine + CO2 (R00451, EC 4.1.1.20). Catalysed by diaminopimelate decarboxylase: Bresu_0614.
* D-Lysine => 6-Amino-2-oxohexanoate. D-Lysine + 2-Oxo acid <=> 6-Amino-2-oxohexanoate + D-Amino acid (R02851, EC 2.6.1.21). Catalysed by D-alanine transaminase: Bresu_1784.

Compounds on the reference map, across all species
Pyruvate; L-Glutamate; 2-Oxoglutarate; Oxaloacetate; Glycine; L-Alanine; L-Lysine; L-Aspartate; L-Arginine; L-Glutamine; L-Serine; L-Methionine; L-Ornithine; L-Phenylalanine; Acetaldehyde; L-Cysteine; D-Alanine; Putrescine; L-Histidine; L-Proline; Phenylpyruvate; L-Threonine; D-Glutamate; D-Aspartate; 5-Aminopentanoate; 2,5-Dioxopentanoate; D-Ornithine; N-Acetyl-L-glutamate; LL-2,6-Diaminoheptanedioate; meso-2,6-Diaminoheptanedioate; UDP-N-acetylmuramoyl-L-alanyl-D-glutamate; D-Lysine; D-Serine; D-Proline; D-Arginine; D-Cysteine; D-Glutamine; D-Threonine; D-Methionine; D-Alanyl-D-alanine; 5-Amino-2-oxopentanoic acid; Hydroxyproline; 4-Methylthio-2-oxobutanoic acid; Bacitracin; Cadaverine; D-Lombricine; 5-Oxo-D-proline; D-Phenylalanine; N-Phospho-D-lombricine; 6-Amino-2-oxohexanoate; 2-Amino-4-oxopentanoic acid; cis-4-Hydroxy-D-proline; 1-Pyrroline-2-carboxylate; 5-Guanidino-2-oxopentanoate; 5-D-Glutamyl-D-glutamyl-peptide; (2R,4S)-2,4-Diaminopentanoate; O-D-Alanyl-poly(ribitol phosphate); 1-Pyrroline-4-hydroxy-2-carboxylate; D-Alanyl-alanyl-poly(glycerolphosphate); (2R,5S)-2,5-Diaminohexanoate; N-Acetyl-D-phenylalanine; 2-Amino-5-oxohexanoate; Linatine; 2-Oxo-4-hydroxy-5-aminovalerate; Pyrrole-2-carboxylate; D-Histidine; Staphylopine; (2S)-2-Amino-4-{[(1R)-1-carboxy-2-(1H-imidazol-4-yl)ethyl]amino}butanoate; N-Acetyl-D-glutamate

Related pathways
* Glycolysis / Gluconeogenesis; Citrate cycle (TCA cycle); Alanine, aspartate and glutamate metabolism; Glycine, serine and threonine metabolism; Cysteine and methionine metabolism; Lysine biosynthesis; Lysine degradation; Arginine and proline metabolism; Histidine metabolism; Phenylalanine metabolism; Peptidoglycan biosynthesis; Pyruvate metabolism
